One subsystem of Lelliottia_amnigena_S22_bc22_testmultiplegenomes (TheMEMOLab/SalmonMicrobialGenomeAtlas_SMGA), a genome-scale metabolic model of Lelliottia amnigena: 6 reactions and 21 genes.
The model file names no subsystems; reactions are grouped by the subsystem or pathway that their identifiers have in BiGG, VMH, KEGG or MetaCyc, so a group may be only a fragment of its pathway.

- Nicotinamide adenine dinucleotide + Coenzyme A + Acetaldehyde <=> H+ + Nicotinamide adenine dinucleotide - reduced + Acetyl-CoA in the cytosol. acetaldehyde NAD plus oxidoreductase CoA acetylating (EC 1.2.1.10), encoded by (Lelliottia_amnigena_S22_bc22__testmultiplegenomes.RAST.CDS.4536 or Lelliottia_amnigena_S22_bc22__testmultiplegenomes.RAST.CDS.4537 or Lelliottia_amnigena_S22_bc22__testmultiplegenomes.RAST.CDS.461 or Lelliottia_amnigena_S22_bc22__testmultiplegenomes.RAST.CDS.460 or Lelliottia_amnigena_S22_bc22__testmultiplegenomes.RAST.CDS.2179 or Lelliottia_amnigena_S22_bc22__testmultiplegenomes.RAST.CDS.2933) or (Lelliottia_amnigena_S22_bc22__testmultiplegenomes.RAST.CDS.4536 or Lelliottia_amnigena_S22_bc22__testmultiplegenomes.RAST.CDS.4537).
- 2-Oxoglutarate + L-Phenylalanine <=> L-Glutamate + Phenylpyruvate in the cytosol. L Phenylalanine 2 oxoglutarate aminotransferase (EC 2.6.1.1, 2.6.1.5, 2.6.1.57), encoded by (Lelliottia_amnigena_S22_bc22__testmultiplegenomes.RAST.CDS.2050 or Lelliottia_amnigena_S22_bc22__testmultiplegenomes.RAST.CDS.2049) or Lelliottia_amnigena_S22_bc22__testmultiplegenomes.RAST.CDS.4119 or (Lelliottia_amnigena_S22_bc22__testmultiplegenomes.RAST.CDS.814 or Lelliottia_amnigena_S22_bc22__testmultiplegenomes.RAST.CDS.1180 or Lelliottia_amnigena_S22_bc22__testmultiplegenomes.RAST.CDS.1181 or Lelliottia_amnigena_S22_bc22__testmultiplegenomes.RAST.CDS.1337 or Lelliottia_amnigena_S22_bc22__testmultiplegenomes.RAST.CDS.1325 or Lelliottia_amnigena_S22_bc22__testmultiplegenomes.RAST.CDS.82 or Lelliottia_amnigena_S22_bc22__testmultiplegenomes.RAST.CDS.1768).
- H2O + H+ + 2 Phenylacetamide <=> Ammonium + Phenylacetic acid in the cytosol. 2 phenylacetamide amidohydrolase (EC 3.5.1.4), encoded by Lelliottia_amnigena_S22_bc22__testmultiplegenomes.RAST.CDS.1114 or Lelliottia_amnigena_S22_bc22__testmultiplegenomes.RAST.CDS.1478.
- H2O + 2-Hydroxy-6-oxonona-2,4-diene-1,9-dioate => H+ + Succinate + 2-Oxopent-4-enoate in the cytosol. 2 Hydroxy 6 oxonona 2 4 diene 1 9 dioate succinylhydrolase (EC 3.7.1.-, 3.7.1.14), encoded by Lelliottia_amnigena_S22_bc22__testmultiplegenomes.RAST.CDS.1455.
- H2O + 2-hydroxy-6-ketononatrienedioate => H+ + Fumarate + 2-Oxopent-4-enoate in the cytosol. R06789 (EC 3.7.1.-, 3.7.1.14), encoded by Lelliottia_amnigena_S22_bc22__testmultiplegenomes.RAST.CDS.1455.
- 4 H+ + Nicotinamide adenine dinucleotide + (3S)-3-Hydroxyadipyl-CoA <=> Nicotinamide adenine dinucleotide - reduced + 3-Oxoadipyl-CoA in the cytosol. S 3 hydroxyacyl CoA NAD plus oxidoreductase (EC 1.1.1.157, 1.1.1.35), encoded by Lelliottia_amnigena_S22_bc22__testmultiplegenomes.RAST.CDS.3831 or Lelliottia_amnigena_S22_bc22__testmultiplegenomes.RAST.CDS.2596.

Genes: Lelliottia_amnigena_S22_bc22__testmultiplegenomes.RAST.CDS.4536, Lelliottia_amnigena_S22_bc22__testmultiplegenomes.RAST.CDS.4537, Lelliottia_amnigena_S22_bc22__testmultiplegenomes.RAST.CDS.461, Lelliottia_amnigena_S22_bc22__testmultiplegenomes.RAST.CDS.460, Lelliottia_amnigena_S22_bc22__testmultiplegenomes.RAST.CDS.2179, Lelliottia_amnigena_S22_bc22__testmultiplegenomes.RAST.CDS.2933, Lelliottia_amnigena_S22_bc22__testmultiplegenomes.RAST.CDS.2050, Lelliottia_amnigena_S22_bc22__testmultiplegenomes.RAST.CDS.2049, Lelliottia_amnigena_S22_bc22__testmultiplegenomes.RAST.CDS.4119, Lelliottia_amnigena_S22_bc22__testmultiplegenomes.RAST.CDS.814, Lelliottia_amnigena_S22_bc22__testmultiplegenomes.RAST.CDS.1180, Lelliottia_amnigena_S22_bc22__testmultiplegenomes.RAST.CDS.1181, Lelliottia_amnigena_S22_bc22__testmultiplegenomes.RAST.CDS.1337, Lelliottia_amnigena_S22_bc22__testmultiplegenomes.RAST.CDS.1325, Lelliottia_amnigena_S22_bc22__testmultiplegenomes.RAST.CDS.82, Lelliottia_amnigena_S22_bc22__testmultiplegenomes.RAST.CDS.1768, Lelliottia_amnigena_S22_bc22__testmultiplegenomes.RAST.CDS.1114, Lelliottia_amnigena_S22_bc22__testmultiplegenomes.RAST.CDS.1478, Lelliottia_amnigena_S22_bc22__testmultiplegenomes.RAST.CDS.1455, Lelliottia_amnigena_S22_bc22__testmultiplegenomes.RAST.CDS.3831, Lelliottia_amnigena_S22_bc22__testmultiplegenomes.RAST.CDS.2596

Subsystem: Phenylalanine metabolism